Phosphatidylglycerol biosynthesis in Bacillus manliponensis

Class: Phospholipid metabolism. Proteins placed by automatic annotation (unreviewed entries).

Sub-pathway: phosphatidylglycerol from CDP-diacylglycerol
Step 1 of 2: CDP-diacylglycerol--glycerol-3-phosphate 1-phosphatidyltransferase (EC 2.7.8.5). Genes: BAMA_08275 (A0A073K0C6)
  a CDP-1,2-diacyl-sn-glycerol + sn-glycerol 3-phosphate = a 1,2-diacyl-sn-glycero-3-phospho-(1'-sn-glycero-3'-phosphate) + CMP + H(+) [RHEA:12593]
